Organism: Brassica rapa
Source: PlantRegMap

Genes with the motif in their promoter (1175):
LOC103827527, LOC103827541, LOC103827549, LOC103827675, LOC103827676, LOC103827691, LOC103827739, LOC103827742, LOC103827778, LOC103827806, LOC103827826, LOC103827928, LOC103827974, LOC103827983, LOC103828046, LOC103828072, LOC103828178, LOC103828185, LOC103828232, LOC103828271, LOC103828391, LOC103828475, LOC103828538, LOC103828580, LOC103828653,
LOC103828668, LOC103828737, LOC103828745, LOC103829070, LOC103829138, LOC103829140, LOC103829152, LOC103829153, LOC103829207, LOC103829229, LOC103829270, LOC103829275, LOC103829331, LOC103829394, LOC103829405, LOC103829499, LOC103829524, LOC103829540, LOC103829552, LOC103829602, LOC103829609, LOC103829636, LOC103829711, LOC103829785, LOC103829787,
LOC103829792, LOC103829821, LOC103829866, LOC103829941, LOC103829942, LOC103829945, LOC103829958, LOC103830031, LOC103830051, LOC103830097, LOC103830127, LOC103830130, LOC103830163, LOC103830211, LOC103830227, LOC103830228, LOC103830292, LOC103830302, LOC103830306, LOC103830314, LOC103830490, LOC103830519, LOC103830534, LOC103830578, LOC103830590,
LOC103830661, LOC103830755, LOC103830759, LOC103830768, LOC103830837, LOC103830858, LOC103830879, LOC103830880, LOC103830962, LOC103831003, LOC103831021, LOC103831030, LOC103831110, LOC103831112, LOC103831158, LOC103831167, LOC103831173, LOC103831214, LOC103831269, LOC103831281, LOC103831387, LOC103831403, LOC103831407, LOC103831513, LOC103831554,
LOC103831556, LOC103831562, LOC103831566, LOC103831637, LOC103831679, LOC103831735, LOC103831819, LOC103831829, LOC103831872, LOC103831910, LOC103831978, LOC103831979, LOC103831988, LOC103832058, LOC103832063, LOC103832130, LOC103832131, LOC103832135, LOC103832156, LOC103832160, LOC103832195, LOC103832210, LOC103832228, LOC103832243, LOC103832290,
LOC103832311, LOC103832380, LOC103832403, LOC103832422, LOC103832430, LOC103832475, LOC103832477, LOC103832512, LOC103832535, LOC103832562, LOC103832575, LOC103832713, LOC103832727, LOC103832759, LOC103832788, LOC103832833, LOC103832918, LOC103832939, LOC103832945, LOC103832974, LOC103832975, LOC103833085, LOC103833254, LOC103833360, LOC103833543,
LOC103833586, LOC103833595, LOC103833610, LOC103833666, LOC103833745, LOC103833762, LOC103833901, LOC103834021, LOC103834111, LOC103834112, LOC103834115, LOC103834171, LOC103834173, LOC103834191, LOC103834192, LOC103834220, LOC103834266, LOC103834299, LOC103834426, LOC103834435, LOC103834452, LOC103834495, LOC103834517, LOC103834642, LOC103834705,
LOC103834709, LOC103834711, LOC103834747, LOC103834860, LOC103835047, LOC103835056, LOC103835103, LOC103835104, LOC103835153, LOC103835156, LOC103835189, LOC103835253, LOC103835335, LOC103835357, LOC103835443, LOC103835468, LOC103835471, LOC103835583, LOC103835646, LOC103835663, LOC103835769, LOC103835809, LOC103835816, LOC103835848, LOC103835849,
LOC103835859, LOC103835868, LOC103835894, LOC103835913, LOC103835940, LOC103835957, LOC103836019, LOC103836038, LOC103836081, LOC103836107, LOC103836130, LOC103836159, LOC103836259, LOC103836309, LOC103836355, LOC103836399, LOC103836401, LOC103836414, LOC103836423, LOC103836470, LOC103836471, LOC103836633, LOC103836798, LOC103836837, LOC103836838,
LOC103836871, LOC103836889, LOC103836989, LOC103836993, LOC103837037, LOC103837040, LOC103837145, LOC103837253, LOC103837255, LOC103837264, LOC103837348, LOC103837349, LOC103837381, LOC103837466, LOC103837520, LOC103837525, LOC103837526, LOC103837581, LOC103837649, LOC103837689, LOC103837721, LOC103837722, LOC103837791, LOC103837795, LOC103837808,
LOC103837890, LOC103837918, LOC103837991, LOC103838107, LOC103838120, LOC103838121, LOC103838150, LOC103838178, LOC103838179, LOC103838277, LOC103838310, LOC103838316, LOC103838319, LOC103838360, LOC103838526, LOC103838546, LOC103838575, LOC103838577, LOC103838623, LOC103838631, LOC103838671, LOC103838951, LOC103838958, LOC103838992, LOC103839041,
LOC103839071, LOC103839107, LOC103839111, LOC103839289, LOC103839307, LOC103839368, LOC103839376, LOC103839416, LOC103839418, LOC103839436, LOC103839503, LOC103839558, LOC103839568, LOC103839605, LOC103839769, LOC103839836, LOC103839877, LOC103839892, LOC103839915, LOC103839933, LOC103839946, LOC103839980, LOC103840004, LOC103840035, LOC103840044,
LOC103840066, LOC103840067, LOC103840146, LOC103840152, LOC103840301, LOC103840308, LOC103840448, LOC103840454, LOC103840511, LOC103840533, LOC103840535, LOC103840539, LOC103840702, LOC103840710, LOC103840752, LOC103840754, LOC103840765, LOC103840817, LOC103840837, LOC103840846, LOC103840851, LOC103840919, LOC103840922, LOC103841014, LOC103841069,
LOC103841132, LOC103841300, LOC103841301, LOC103841319, LOC103841325, LOC103841352, LOC103841370, LOC103841409, LOC103841418, LOC103841482, LOC103841497, LOC103841507, LOC103841515, LOC103841540, LOC103841570, LOC103841587, LOC103841641, LOC103841658, LOC103841691, LOC103841716, LOC103841728, LOC103841729, LOC103841908, LOC103841956, LOC103841976,
LOC103841977, LOC103841980, LOC103841987, LOC103842007, LOC103842082, LOC103842096, LOC103842098, LOC103842108, LOC103842265, LOC103842343, LOC103842349, LOC103842397, LOC103842413, LOC103842426, LOC103842444, LOC103842463, LOC103842515, LOC103842547, LOC103842552, LOC103842631, LOC103842657, LOC103842685, LOC103842686, LOC103842699, LOC103842720,
LOC103842858, LOC103842925, LOC103842940, LOC103842960, LOC103842962, LOC103842985, LOC103843002, LOC103843006, LOC103843015, LOC103843027, LOC103843061, LOC103843062, LOC103843133, LOC103843264, LOC103843387, LOC103843426, LOC103843457, LOC103843526, LOC103843560, LOC103843561, LOC103843587, LOC103843730, LOC103843744, LOC103843767, LOC103843791,
LOC103843946, LOC103844015, LOC103844017, LOC103844022, LOC103844070, LOC103844079, LOC103844133, LOC103844183, LOC103844258, LOC103844270, LOC103844323, LOC103844388, LOC103844459, LOC103844530, LOC103844553, LOC103844555, LOC103844622, LOC103844671, LOC103844751, LOC103844756, LOC103844777, LOC103844778, LOC103844822, LOC103844832, LOC103844948,
LOC103844950, LOC103844973, LOC103845191, LOC103845192, LOC103845235, LOC103845275, LOC103845296, LOC103845373, LOC103845593, LOC103845594, LOC103845601, LOC103845675, LOC103845701, LOC103845748, LOC103845779, LOC103845886, LOC103845946, LOC103845998, LOC103846028, LOC103846100, LOC103846119, LOC103846133, LOC103846248, LOC103846318, LOC103846385,
LOC103846404, LOC103846412, LOC103846452, LOC103846516, LOC103846517, LOC103846518, LOC103846534, LOC103846538, LOC103846583, LOC103846590, LOC103846614, LOC103846626, LOC103846638, LOC103846663, LOC103846694, LOC103846695, LOC103846715, LOC103846724, LOC103846725, LOC103846771, LOC103846772, LOC103846800, LOC103846801, LOC103846804, LOC103846891,
LOC103846916, LOC103846953, LOC103846978, LOC103846999, LOC103847002, LOC103847003, LOC103847008, LOC103847010, LOC103847055, LOC103847068, LOC103847075, LOC103847093, LOC103847163, LOC103847165, LOC103847194, LOC103847195, LOC103847232, LOC103847236, LOC103847268, LOC103847275, LOC103847286, LOC103847288, LOC103847292, LOC103847432, LOC103847470,
LOC103847539, LOC103847659, LOC103847670, LOC103847677, LOC103847761, LOC103847859, LOC103847933, LOC103848042, LOC103848188, LOC103848214, LOC103848292, LOC103848302, LOC103848450, LOC103848460, LOC103848577, LOC103848600, LOC103848690, LOC103848723, LOC103848733, LOC103848831, LOC103848850, LOC103848993, LOC103848998, LOC103848999, LOC103849078,
LOC103849101, LOC103849118, LOC103849263, LOC103849266, LOC103849346, LOC103849388, LOC103849422, LOC103849447, LOC103849463, LOC103849587, LOC103849612, LOC103849697, LOC103849724, LOC103849735, LOC103849737, LOC103849745, LOC103849769, LOC103849783, LOC103849791, LOC103849860, LOC103849977, LOC103850001, LOC103850075, LOC103850105, LOC103850122,
LOC103850146, LOC103850347, LOC103850361, LOC103850376, LOC103850547, LOC103850693, LOC103850694, LOC103850712, LOC103850714, LOC103850715, LOC103850717, LOC103850719, LOC103850726, LOC103850792, LOC103850793, LOC103850816, LOC103850829, LOC103850841, LOC103850851, LOC103850853, LOC103850893, LOC103850930, LOC103850962, LOC103850997, LOC103851021,
LOC103851022, LOC103851023, LOC103851057, LOC103851143, LOC103851185, LOC103851214, LOC103851226, LOC103851279, LOC103851312, LOC103851319, LOC103851333, LOC103851335, LOC103851358, LOC103851385, LOC103851414, LOC103851467, LOC103851503, LOC103851524, LOC103851544, LOC103851595, LOC103851626, LOC103851659, LOC103851662, LOC103851682, LOC103851768,
LOC103851777, LOC103851945, LOC103851947, LOC103851987, LOC103852024, LOC103852042, LOC103852053, LOC103852075, LOC103852081, LOC103852085, LOC103852122, LOC103852155, LOC103852173, LOC103852342, LOC103852343, LOC103852347, LOC103852348, LOC103852365, LOC103852376, LOC103852399, LOC103852410, LOC103852415, LOC103852478, LOC103852484, LOC103852505,
LOC103852506, LOC103852523, LOC103852669, LOC103852670, LOC103852681, LOC103852701, LOC103852740, LOC103852768, LOC103852769, LOC103852780, LOC103852794, LOC103852827, LOC103852850, LOC103852919, LOC103852991, LOC103853029, LOC103853035, LOC103853052, LOC103853113, LOC103853208, LOC103853258, LOC103853306, LOC103853317, LOC103853341, LOC103853422,
LOC103853429, LOC103853473, LOC103853511, LOC103853549, LOC103853571, LOC103853690, LOC103853705, LOC103853766, LOC103853792, LOC103853814, LOC103853917, LOC103853960, LOC103853963, LOC103854043, LOC103854057, LOC103854067, LOC103854133, LOC103854178, LOC103854183, LOC103854184, LOC103854239, LOC103854267, LOC103854324, LOC103854362, LOC103854392,
LOC103854401, LOC103854489, LOC103854528, LOC103854539, LOC103854557, LOC103854616, LOC103854617, LOC103854632, LOC103854975, LOC103854976, LOC103855008, LOC103855039, LOC103855134, LOC103855136, LOC103855181, LOC103855228, LOC103855230, LOC103855297, LOC103855302, LOC103855308, LOC103855407, LOC103855408, LOC103855426, LOC103855443, LOC103855498,
LOC103855543, LOC103855561, LOC103855574, LOC103855603, LOC103855617, LOC103855618, LOC103855670, LOC103855717, LOC103855762, LOC103855765, LOC103855775, LOC103855867, LOC103855929, LOC103855936, LOC103855988, LOC103856010, LOC103856025, LOC103856035, LOC103856162, LOC103856184, LOC103856194, LOC103856201, LOC103856204, LOC103856258, LOC103856300,
LOC103856303, LOC103856361, LOC103856362, LOC103856375, LOC103856413, LOC103856461, LOC103856532, LOC103856627, LOC103856738, LOC103856771, LOC103856835, LOC103856843, LOC103856848, LOC103856884, LOC103856892, LOC103856915, LOC103856925, LOC103856934, LOC103856956, LOC103857014, LOC103857043, LOC103857145, LOC103857262, LOC103857301, LOC103857311,
LOC103857367, LOC103857399, LOC103857438, LOC103857460, LOC103857492, LOC103857504, LOC103857506, LOC103857573, LOC103857603, LOC103857707, LOC103857725, LOC103857756, LOC103857757, LOC103857774, LOC103857786, LOC103857842, LOC103857884, LOC103858019, LOC103858062, LOC103858119, LOC103858130, LOC103858189, LOC103858192, LOC103858378, LOC103858390,
LOC103858409, LOC103858648, LOC103858650, LOC103858699, LOC103858706, LOC103858789, LOC103858844, LOC103858888, LOC103858926, LOC103858996, LOC103859008, LOC103859073, LOC103859074, LOC103859170, LOC103859175, LOC103859215, LOC103859239, LOC103859254, LOC103859256, LOC103859319, LOC103859356, LOC103859365, LOC103859372, LOC103859440, LOC103859441,
LOC103859481, LOC103859609, LOC103859657, LOC103859660, LOC103859797, LOC103859861, LOC103859895, LOC103859902, LOC103859904, LOC103859907, LOC103859985, LOC103860112, LOC103860172, LOC103860174, LOC103860197, LOC103860286, LOC103860339, LOC103860363, LOC103860505, LOC103860596, LOC103860642, LOC103860653, LOC103860707, LOC103860740, LOC103860742,
LOC103860754, LOC103860815, LOC103860816, LOC103860822, LOC103860897, LOC103860923, LOC103860948, LOC103861039, LOC103861041, LOC103861158, LOC103861197, LOC103861234, LOC103861287, LOC103861311, LOC103861340, LOC103861426, LOC103861474, LOC103861521, LOC103861522, LOC103861578, LOC103861607, LOC103861608, LOC103861631, LOC103861649, LOC103861650,
LOC103861799, LOC103861897, LOC103861909, LOC103861922, LOC103861980, LOC103862001, LOC103862017, LOC103862034, LOC103862099, LOC103862105, LOC103862141, LOC103862212, LOC103862235, LOC103862271, LOC103862272, LOC103862313, LOC103862328, LOC103862359, LOC103862391, LOC103862590, LOC103862610, LOC103862716, LOC103862787, LOC103862799, LOC103862818,
LOC103862832, LOC103862853, LOC103862870, LOC103862890, LOC103862948, LOC103862963, LOC103862981, LOC103863017, LOC103863045, LOC103863085, LOC103863208, LOC103863266, LOC103863270, LOC103863287, LOC103863341, LOC103863361, LOC103863391, LOC103863471, LOC103863500, LOC103863567, LOC103863616, LOC103863636, LOC103863750, LOC103864079, LOC103864080,
LOC103864108, LOC103864132, LOC103864150, LOC103864179, LOC103864220, LOC103864279, LOC103864311, LOC103864334, LOC103864386, LOC103864412, LOC103864426, LOC103864429, LOC103864470, LOC103864479, LOC103864618, LOC103864711, LOC103864769, LOC103865027, LOC103865074, LOC103865083, LOC103865093, LOC103865153, LOC103865159, LOC103865160, LOC103865182,
LOC103865183, LOC103865210, LOC103865236, LOC103865249, LOC103865268, LOC103865276, LOC103865302, LOC103865356, LOC103865455, LOC103865509, LOC103865589, LOC103865652, LOC103865670, LOC103865763, LOC103865845, LOC103865846, LOC103865857, LOC103865891, LOC103865953, LOC103866102, LOC103866103, LOC103866189, LOC103866192, LOC103866222, LOC103866357,
LOC103866504, LOC103866519, LOC103866520, LOC103866539, LOC103866556, LOC103866575, LOC103866614, LOC103866645, LOC103866646, LOC103866653, LOC103866852, LOC103866854, LOC103866888, LOC103866916, LOC103866918, LOC103866945, LOC103866953, LOC103866964, LOC103866985, LOC103867133, LOC103867135, LOC103867176, LOC103867250, LOC103867278, LOC103867313,
LOC103867432, LOC103867435, LOC103867448, LOC103867450, LOC103867467, LOC103867476, LOC103867508, LOC103867526, LOC103867527, LOC103867586, LOC103867623, LOC103867672, LOC103867772, LOC103867914, LOC103868078, LOC103868090, LOC103868094, LOC103868098, LOC103868100, LOC103868269, LOC103868417, LOC103868505, LOC103868519, LOC103868521, LOC103868543,
LOC103868712, LOC103868729, LOC103868785, LOC103868856, LOC103868915, LOC103868918, LOC103868936, LOC103868940, LOC103868994, LOC103869078, LOC103869082, LOC103869094, LOC103869097, LOC103869098, LOC103869231, LOC103869314, LOC103869392, LOC103869400, LOC103869416, LOC103869437, LOC103869445, LOC103869485, LOC103869665, LOC103869669, LOC103869696,
LOC103869709, LOC103869741, LOC103869782, LOC103869796, LOC103869909, LOC103869925, LOC103869935, LOC103870038, LOC103870133, LOC103870139, LOC103870162, LOC103870246, LOC103870257, LOC103870402, LOC103870429, LOC103870433, LOC103870573, LOC103870574, LOC103870597, LOC103870604, LOC103870627, LOC103870638, LOC103870651, LOC103870653, LOC103870658,
LOC103870659, LOC103870693, LOC103870695, LOC103870696, LOC103870697, LOC103870718, LOC103870722, LOC103870757, LOC103870784, LOC103870804, LOC103870819, LOC103870919, LOC103870940, LOC103870976, LOC103871021, LOC103871052, LOC103871054, LOC103871079, LOC103871090, LOC103871319, LOC103871343, LOC103871398, LOC103871425, LOC103871572, LOC103871577,
LOC103871694, LOC103871745, LOC103871752, LOC103871771, LOC103871852, LOC103871855, LOC103871935, LOC103871940, LOC103872010, LOC103872056, LOC103872095, LOC103872096, LOC103872357, LOC103872393, LOC103872398, LOC103872422, LOC103872478, LOC103872500, LOC103872509, LOC103872538, LOC103872539, LOC103872555, LOC103872559, LOC103872594, LOC103872649,
LOC103872680, LOC103872727, LOC103872811, LOC103872842, LOC103872877, LOC103872901, LOC103872938, LOC103873004, LOC103873053, LOC103873113, LOC103873162, LOC103873164, LOC103873230, LOC103873469, LOC103873481, LOC103873485, LOC103873563, LOC103873564, LOC103873576, LOC103873745, LOC103873771, LOC103873774, LOC103873806, LOC103873808, LOC103873831,
LOC103873980, LOC103874041, LOC103874049, LOC103874237, LOC103874275, LOC103874287, LOC103874324, LOC103874343, LOC103874344, LOC103874387, LOC103874418, LOC103874427, LOC103874456, LOC103874513, LOC103874644, LOC103874651, LOC103874679, LOC103874744, LOC103874834, LOC103874868, LOC103874876, LOC103874905, LOC103874939, LOC103874959, LOC103874975,
LOC103875087, LOC103875090, LOC103875117, LOC103875122, LOC103875224, LOC103875226, LOC103875277, LOC103875302, LOC103875320, LOC103875375, LOC103875391, LOC103875442, LOC103875444, TRNAD-GUC, TRNAG-GCC, TRNAI-AAU, TRNAK-CUU, TRNAK-UUU, TRNAN-GUU, TRNAP-UGG, TRNAQ-UUG, TRNAR-ACG, TRNAR-CCG, TRNAR-UCU, TRNAV-AAC

Regulon: LOC103847205 targets
